Aminoacyl-tRNA synthetases in Sulfurihydrogenibium azorense Az-Fu1

Genome GCF_000021545.1 (Aquificota); 22 of 26 orthologous groups present.

- AlaS, Alanyl-tRNA synthetase (COG0013; EC 6.1.1.7): SULAZ_RS04295 (WP_012674665.1, 875 aa)
- ArgS, Arginyl-tRNA synthetase (COG0018; EC 6.1.1.19): SULAZ_RS05065 (WP_012673913.1, 552 aa)
- AspS, Aspartyl-tRNA synthetase (COG0173; EC 6.1.1.12): SULAZ_RS04060 (WP_012674475.1, 602 aa)
- CysS, Cysteinyl-tRNA synthetase (COG0215; EC 6.1.1.16): SULAZ_RS03335 (WP_012674686.1, 487 aa)
- GatA, Asp-tRNAAsn/Glu-tRNAGln amidotransferase A subunit or related amidase (COG0154; EC 6.3.5.7): SULAZ_RS01150 (WP_012674578.1, 485 aa)
- GatB, Asp-tRNAAsn/Glu-tRNAGln amidotransferase B subunit (COG0064): SULAZ_RS07640 (WP_012674285.1, 482 aa)
- GatC, Asp-tRNAAsn/Glu-tRNAGln amidotransferase C subunit (COG0721): SULAZ_RS00790 (WP_012674358.1, 95 aa)
- GlyS, Glycyl-tRNA synthetase beta subunit (COG0751; EC 6.1.1.14): SULAZ_RS03275 (WP_012674233.1, 677 aa)
- GlyQ, Glycyl-tRNA synthetase alpha subunit (COG0752; EC 6.1.1.14): SULAZ_RS03270 (WP_012674557.1, 299 aa)
- HisS, Histidyl-tRNA synthetase (COG0124; EC 6.1.1.21): SULAZ_RS06015 (WP_012673456.1, 409 aa)
- IleS, Isoleucyl-tRNA synthetase (COG0060; EC 6.1.1.5): SULAZ_RS07485 (WP_012673835.1, 938 aa)
- LeuS, Leucyl-tRNA synthetase (COG0495; EC 6.1.1.4): SULAZ_RS08060 (WP_012673498.1, 285 aa), SULAZ_RS08350 (WP_012673974.1, 607 aa)
- LysU, Lysyl-tRNA synthetase (class II) (COG1190; EC 6.1.1.6): SULAZ_RS08045 (WP_012673914.1, 577 aa)
- MetG, Methionyl-tRNA synthetase (COG0143; EC 6.1.1.10): SULAZ_RS06120 (WP_012673934.1, 626 aa)
- PheS, Phenylalanyl-tRNA synthetase alpha subunit (COG0016; EC 6.1.1.20): SULAZ_RS02280 (WP_012674418.1, 344 aa)
- PheT, Phenylalanyl-tRNA synthetase beta subunit (COG0072; EC 6.1.1.20): SULAZ_RS02275 (WP_012674965.1, 802 aa)
- ProS, Prolyl-tRNA synthetase (COG0442; EC 6.1.1.15): SULAZ_RS05855 (WP_012674837.1, 563 aa)
- SerS, Seryl-tRNA synthetase (COG0172; EC 6.1.1.11): SULAZ_RS05950 (WP_012673586.1, 417 aa)
- TrpS, Tryptophanyl-tRNA synthetase (COG0180; EC 6.1.1.2): SULAZ_RS07580 (WP_012674838.1, 391 aa)
- TyrS, Tyrosyl-tRNA synthetase (COG0162; EC 6.1.1.1): SULAZ_RS00300 (WP_012673632.1, 403 aa)
- ThrS, Threonyl-tRNA synthetase (COG0441; EC 6.1.1.3): SULAZ_RS07945 (WP_012674511.1, 641 aa)
- ValS, Valyl-tRNA synthetase (COG0525; EC 6.1.1.9): SULAZ_RS02825 (WP_012674661.1, 973 aa)
Not found in this genome: AsnS (COG0017), GRS1 (COG0423), LysS (COG1384), SepRS (COG2024)
